# Cell cycle organisation > mitosis and meiosis > meiotic recombination > meiotic crossover > class II interference-insensitive crossover pathway > MUS81-dependent pathway > MUS81-EME1 Holliday junction cleavage heterodimer > component EME1

Organism: Gossypium hirsutum
Source: MapMan bin assignment (PLAZA 5.0)

Genes assigned to this bin (2):
- Gohir.A10G082700
- Gohir.D10G105000

Identifier: 13.3.5.5.2.1.1.2
Parent bin: Cell cycle organisation > mitosis and meiosis > meiotic recombination > meiotic crossover > class II interference-insensitive crossover pathway > MUS81-dependent pathway > MUS81-EME1 Holliday junction cleavage heterodimer
